Generation of precursor metabolites and energy

Organism: Aegilops tauschii
Source: Plant Reactome R-ATA-2961031; GO: generation of precursor metabolites and energy (GO:0006091)

Inferred computationally, by protein orthology, from the curated rice pathway; names of forms and residue numbers follow that pathway's proteins.

Parent pathway: Metabolism and regulation
Contains the pathways:
- Mitochondrial pyruvate metabolism
- TCA cycle (plant)

Genes (sub-pathways included) (21): AET1Gv20166100, AET1Gv20432400, AET1Gv20982300, AET2Gv20470200, AET2Gv21232200, LOC109735417, LOC109742699, LOC109743671, LOC109744727, LOC109747450, LOC109755788, LOC109757946, LOC109758292, LOC109761903, LOC109762674, LOC109763002, LOC109764550, LOC109765298, LOC109773327, LOC109778526, LOC109784280